Organism: Homo sapiens
Evidence: text mining, prediction, high-throughput screens or automatic expansion of pathway diagrams; not curated as such by hand

Text-mined or predicted regulation:
Transcription factors without a cited paper, each regulates transcription of [this gene product]: BACH1, KLF1 [ReMap, DoRothEA confidence D]; CEBPA, CTCF, E2F1, ESR1, FOS, HNF4A, MITF, TFAP2C [PAZAR, DoRothEA confidence D]; GATA1, TAL1 [ENCODE-proximal]

Target: BLVRB
Identifier: P30043
Protein name: Flavin reductase (NADPH)